Thymidylate biosynthesis in Carboxydocella thermautotrophica 41

Genome GCA_003054495.1 (Clostridia); 4 of 7 orthologous groups present.

- NrdD, Anaerobic ribonucleoside-triphosphate reductase (COG1328; EC 1.1.98.6): CTH_0119 (AVX29739.1, 686 aa)
- Dut, dUTP pyrophosphatase (dUTPase) (COG0756; EC 3.6.1.23): CTH_1549 (AVX31128.1, 149 aa)
- ThyX, Thymidylate synthase, FAD-dependent (COG1351; EC 2.1.1.148): CTH_2697 (AVX32230.1, 250 aa)
- Tmk, Thymidylate kinase (COG0125; EC 2.7.4.9): CTH_0016 (AVX29645.1, 212 aa)
Not found in this genome: Dcd (COG0717), Dut2 (COG4508), ThyA (COG0207)
